Gut microbiome atlas model msp_0642: Reactions with no subsystem (part 2 of 2)
Organism: Proteobacteria bacterium CAG:495 (metagenomic species pangenome msp_0642)
410 reactions.

reaction | equation | compartment | EC | gene rule | PMID
UDP-N-acetylglucosamine diphosphorylase | UTP + N-Acetyl-D-glucosamine1-phosphate ⇌ PPi + UDP-N-acetyl-D-galactosamine | cytosol | 2.7.7.23 | - | -
(S)-2-Aceto-2-hydroxybutanoate pyruvate-lyase (carboxylating) | 2-Oxobutyrate + 2-Hydroxyethyl-ThPP → TPP + 2-Aceto-2-hydroxybutanoate | cytosol | 2.2.1.6 | - | -
D-xylulose-5-phosphate:thiamin diphosphate | TPP + D-Xylulose5-phosphate ⇌ Glyceraldehyde3-phosphate + 2-(1,2-Dihydroxyethyl)-TPP | cytosol | 2.2.1.1, 2.2.1.3 | - | -
D-Sedoheptulose-7-phosphate:thiamin diphosphate | TPP + Sedoheptulose7-phosphate ⇌ ribose-5-phosphate + 2-(1,2-Dihydroxyethyl)-TPP | cytosol | 2.2.1.1 | - | -
CTP:Sedoheptulose 7-phosphate 1-phosphotransferase | CTP + Sedoheptulose7-phosphate → CDP + Sedoheptulose 1,7-bisphosphate | cytosol | 2.7.1.11 | - | -
phosphopantothenate-cysteine ligase | CTP + L-Cysteine + 4-phosphopantothenate → Phosphate + H+ + CDP + (R)-4'-Phosphopantothenoyl-L-cysteine | cytosol | 6.3.2.5 | - | -
D-Glucose-6-phosphate ketol-isomerase | D-glucose-6-phosphate ⇌ D-fructose-6-phosphate | cytosol | 5.3.1.9 | - | -
D-Mannose-6-phosphate ketol-isomerase | D-mannose-6-phosphate ⇌ D-fructose-6-phosphate | cytosol | 5.3.1.8 | - | -
ADP:D-fructose-6-phosphate 1-phosphotransferase | ADP + D-fructose-6-phosphate → AMP + D-fructose-1,6-bisphosphate | cytosol | 2.7.1.146 | - | -
Glycerone phosphate phosphohydrolase (alkaline optimum) | H2O + Glycerone-phosphate → Phosphate + H+ + Glycerone | cytosol | 3.1.3.1 | - | -
Dethiobiotin:sulfur sulfurtransferase | 2 S + Dethiobiotin → BIOT + H2S | cytosol | 2.8.1.6 | - | -
Biotin:apo-[acetyl-CoA:carbondioxide ligase (ADP-forming)] ligase | ATP + H+ + BIOT + Apo-[acetyl-CoA carboxylase] → PPi + AMP + Holo-[acetyl-CoA carboxylase] | cytosol | 6.3.4.15 | - | -
D-Galactose:NAD+ 1-oxidoreductase | NADH + Dulcose → NAD + 3 H+ + Galactose | cytosol | 1.1.1.21 | - | -
D-Galactose:NADP+ 1-oxidoreductase | NADPH + Dulcose → NADP + 3 H+ + Galactose | cytosol | 1.1.1.21 | - | -
S-(5-deoxy-D-ribos-5-yl)-L-homocysteine homocysteine-lyase | H2O + S-Ribosylhomocysteine → D-Ribose + Homocysteine | cytosol | 4.4.1.21 | - | -
Dihydrolipoamide:NAD+ oxidoreductase | NAD + Dihydrolipoamide ⇌ NADH + H+ + Lipoamide | cytosol | 1.8.1.4 | - | -
Pyrimidine-5'-nucleotide phosphoribo(deoxyribo)hydrolase | H2O + Pyrimidine 5'-nucleotide → 3 H+ + ribose-5-phosphate + Pyrimidine | cytosol | 3.2.2.10 | - | -
ATP:streptomycin 3''-adenylyltransferase | ATP + Streptomycin → PPi + 3''-Adenylylstreptomycin | cytosol | 2.7.7.47 | - | -
Purine nucleoside:orthophosphate ribosyltransferase | Phosphate + H+ + Nebularine ⇌ Purine + Ribose 1-phosphate | cytosol | 2.4.2.1 | - | -
Lactaldehyde:NAD+ 1-oxidoreductase | NADH + H+ + 2-Oxopropanal → NAD + Lactaldehyde | cytosol | 1.1.1.21 | - | -
Propane-1,2-diol:NAD+ 1-oxidoreductase | NADPH + H+ + Lactaldehyde → NADP + 1,2-Propanediol | cytosol | 1.1.1.21 | - | -
D-O-Phosphoserine phosphohydrolase | H2O + D-O-Phosphoserine → Phosphate + H+ + D-Serine | cytosol | 3.1.3.3 | - | -
dTDPglucose 4-epimerase | dTDPglucose ⇌ dTDP-galactose | cytosol | 5.1.3.2 | - | -
3'-Ribonucleotide phosphohydrolase | H2O + 3'-Ribonucleotide → Phosphate + H+ + Ribonucleoside | cytosol | 3.1.3.6 | - | -
3',5'-Cyclic-nucleotide 5'-nucleotidohydrolase | H2O + 3',5'-Cyclic nucleotide → Nucleoside 5'-phosphate | cytosol | 3.1.4.17 | - | -
Nucleoside-2',3'-cyclic-phosphate 3'-nucleotidohydrolase | H2O + 2',3'-Cyclic nucleotide → Nucleoside 3'-phosphate | cytosol | 3.1.4.16 | - | -
beta-D-Galactosyl-1,4-beta-D-glucosylceramide | H2O + GA2 → N-Acetyl-D-chondrosamine + LacCer | cytosol | 3.2.1.52 | - | -
(S,S)-Butane-2,3-diol:NAD+ oxidoreductase | NAD + (S,S)-2,3-Butanediol ⇌ NADH + H+ + (S)-Acetoin | cytosol | 1.1.1.76 | - | -
Trihexosylceramide N-acetylhexosaminohydrolase | H2O + Globoside → N-Acetyl-D-chondrosamine + Trihexosylceramide | cytosol | 3.2.1.52 | - | -
3-Phospho-D-erythronate hydro-lyase | 3-Phospho-D-erythronate ⇌ H2O + Phosphoenol-4-deoxy-3-tetrulosonate | cytosol | 4.2.1.11 | - | -
Glycodeoxycholate amidohydrolase | H2O + Glycodeoxycholate ⇌ Glycine + Deoxycholate | cytosol | 3.5.1.24 | - | -
Taurodeoxycholate amidohydrolase | H2O + Taurodeoxycholate ⇌ Taurine + Deoxycholate | cytosol | 3.5.1.24 | - | -
UDPgalactose:beta-D-galactosyl-1,4-N-acetyl-D-glucosamine | UDP-galactose + N-Acetyllactosamine ⇌ UDP + alpha-D-Galactosyl-1,3-beta-D-galactosyl-1,4-N-acetyl-D-glucosamine | cytosol | 2.4.1.87 | - | -
UDPgalactose:beta-D-galactosyl-beta-1,4-N-acetyl-D-glucosaminyl- | UDP-galactose + beta-D-Galactosyl-beta-1,4-N-acetyl-D-glucosaminylglycopeptide ⇌ UDP + alpha-D-Galactosyl-1,3-D-galactosylbeta-1,4-N-acetyglucosaminyl- glycopeptide | cytosol | 2.4.1.87 | - | -
ATP:L-methione S-adenosyltransferase | H2O + ATP + Selenomethionine ⇌ Phosphate + PPi + Se-Adenosylselenomethionine | cytosol | 2.5.1.6 | - | -
dTDP-6-deoxy-L-mannose:NADP+ 4-oxidoreductase | NADPH + H+ + GDP-4-oxo-L-rhamnose → NADP + GDP-L-rhamnose | cytosol | 1.1.1.133 | - | -
rxn03282 | NAD + 5beta-Cholestane-3alpha,7alpha,26-triol ⇌ NADH + H+ + 3alpha,7alpha-Dihydroxy-5beta-cholestan-26-al | cytosol | 1.1.1.1 | - | -
3alpha,7alpha-Dihydroxy-5beta-cholestan-26-al:NAD+ oxidoreductase | H2O + NAD + 3alpha,7alpha-Dihydroxy-5beta-cholestan-26-al → NADH + 2 H+ + 3alpha,7alpha-Dihydroxy-5beta-cholestanate | cytosol | 1.2.1.3 | - | -
rxn03548 | trans-3-Chloro-2-propene-1-ol → 2 H+ + 3-Chloroallyl aldehyde | cytosol | 1.1.1.1 | - | -
rxn03549 | cis-3-Chloro-2-propene-1-ol → 2 H+ + 3-Chloroallyl aldehyde | cytosol | 1.1.1.1 | - | -
UDPMurAc(oyl-L-Ala-D-gamma-Glu-L-Lys-D-Ala-D-Ala):undecaprenyl- | Undecaprenylphosphate + UDP-N-acetylmuramoyl-L-alanyl-D-glutamyl-L-lysyl-D-alanyl-D-alanine ⇌ UMP + N-acetylmuramoyl-L-alanyl-D-glutamyl-L-lysyl-D-alanyl-D-alanine-diphosphoundecaprenol | cytosol | 2.7.8.13 | - | -
UDP-N-acetylglucosamine-N-acetylmuramyl-(pentapeptide)pyrophosphoryl-undecaprenol N-acetylglucosamine transferase | UDP-N-acetylglucosamine + N-acetylmuramoyl-L-alanyl-D-glutamyl-L-lysyl-D-alanyl-D-alanine-diphosphoundecaprenol ⇌ UDP + Undecaprenyl-diphospho-N-acetylmuramoyl-(N-acetylglucosamine)-L-alanyl-D-glutamyl-L-lysyl-D-alanyl-D-alanine | cytosol | 2.4.1.227 | - | -
rxn04286 | dTDP-4-oxo-6-deoxy-D-glucose ⇌ dTDP-3-oxo-6-deoxy-D-glucose | cytosol | - | - | -
di-trans,poly-cis-decaprenyl-diphosphate:isopentenyl-diphosphate | Isopentenyldiphosphate + all trans Decaprenyl diphosphate → PPi + Bactoprenyl diphosphate | cytosol | 2.5.1.31 | - | -
murein polymerizing transglycosylase 2 (three linked units) | Undecaprenyl-diphospho-N-acetylmuramoyl--N-acetylglucosamine-L-ala-D-glu-meso-2-6-diaminopimeloyl-D-ala-D-ala + two linked disacharide pentapeptide murein units (uncrosslinked, middle of chain) ⇌ Bactoprenyl diphosphate + three linked disacharide pentapeptide murein units (uncrosslinked, middle of chain) | cytosol | - | - | -
murein crosslinking transpeptidase 1A:(A2pm->D-ala) (periplasm) | three linked disacharide pentapeptide murein units (uncrosslinked, middle of chain) ⇌ 2 D-Alanine + three disacharide linked murein units (pentapeptide crosslinked tetrapeptide (A2pm->D-ala) tetrapeptide corsslinked tetrapeptide (A2pm->D-ala)) (middle of chain) | cytosol | - | - | -
murein D,D-carboxypeptidase (murein5px4p) (periplasm) | H2O + two disacharide linked murein units, pentapeptide crosslinked tetrapeptide (A2pm->D-ala) (middle of chain) ⇌ D-Alanine + two disacharide linked murein units, tetrapeptide corsslinked tetrapeptide (A2pm->D-ala) (middle of chain) | cytosol | 3.4.16.4 | - | -
murein D,D-carboxypeptidase (murein5px4px4p) (periplasm) | H2O + three disacharide linked murein units (pentapeptide crosslinked tetrapeptide (A2pm->D-ala) tetrapeptide corsslinked tetrapeptide (A2pm->D-ala)) (middle of chain) ⇌ D-Alanine + three disacharide linked murein units (tetrapeptide crosslinked tetrapeptide (A2pm->D-ala) & tetrapeptide corsslinked tetrapeptide (A2pm->D-ala)) (middle of chain) | cytosol | 3.4.16.4 | - | -
murein D,D-carboxypeptidase (murein5p5p) (periplasm) | H2O + two linked disacharide pentapeptide murein units (uncrosslinked, middle of chain) ⇌ D-Alanine + two linked disacharide pentapeptide and tetrapeptide murein units (uncrosslinked, middle of chain) | cytosol | 3.4.16.4 | - | -
murein D,D-carboxypeptidase (murein5p4p) (periplasm) | H2O + two linked disacharide pentapeptide and tetrapeptide murein units (uncrosslinked, middle of chain) ⇌ D-Alanine + two linked disacharide tetrapeptide murein units (uncrosslinked, middle of chain) | cytosol | 3.4.16.4 | - | -
murein D,D-carboxypeptidase (murein5p3p) (periplasm) | H2O + two linked disacharide pentapeptide and tripeptide murein units (uncrosslinked, middle of chain) ⇌ D-Alanine + two linked disacharide tetrapeptide and tripeptide murein units (uncrosslinked, middle of chain) | cytosol | 3.4.16.4 | - | -
murein L,D-carboxypeptidase (murein4p4p) (periplasm) | H2O + two linked disacharide tetrapeptide murein units (uncrosslinked, middle of chain) ⇌ D-Alanine + two linked disacharide tetrapeptide and tripeptide murein units (uncrosslinked, middle of chain) | cytosol | 3.4.17.13 | - | -
murein L,D-carboxypeptidase (murein4p3p) (periplasm) | H2O + two linked disacharide tetrapeptide and tripeptide murein units (uncrosslinked, middle of chain) ⇌ D-Alanine + two linked disacharide tripeptide murein units (uncrosslinked, middle of chain) | cytosol | 3.4.17.13 | - | -
murein D,D-endopeptidase (murein5px4p) (periplasm) | H2O + two disacharide linked murein units, pentapeptide crosslinked tetrapeptide (A2pm->D-ala) (middle of chain) ⇌ two linked disacharide pentapeptide and tetrapeptide murein units (uncrosslinked, middle of chain) | cytosol | - | - | -
5'-ribonucleotide phosphohydrolase | H2O + 5'-Ribonucleotide → Phosphate + H+ + Ribonucleoside | cytosol | 3.1.3.5 | - | -
aldehyde dehydrogenase (aminoacetaldehyde, NAD) | H2O + NAD + Aminoacetaldehyde → NADH + Glycine + 2 H+ | cytosol | - | - | -
Reduced ferredoxin:H+ oxidoreductase | 2 Oxidizedferredoxin + H2 → 2 H+ + 2 Reducedferredoxin | cytosol | 1.12.7.2 | - | -
Chloride:hydrogen-peroxide oxidoreductase | H2O2 + 2 Cl- + 2 RH ⇌ 2 H2O + 2 RCl | cytosol | 1.11.1.10 | - | -
chloride:hydrogen-peroxide oxidoreductase | H2O2 + Cl- + RH ⇌ 2 H2O + RCl | cytosol | 1.11.1.10 | - | -
rxn05778 | NADH + NH3 + 2-Oxo acid → H2O + NAD + alpha-Amino acid | cytosol | 1.4.1.1, 1.4.1.2, 1.4.1.3, 1.4.1.4, 1.4.1.5, 1.4.1.7, 1.4.1.8, 1.4.1.9, 1.4.1.10, 1.4.1.12, 1.4.1.15, 1.4.1.19, 1.4.1.20 | - | -
rxn05779 | NADPH + NH3 + 2-Oxo acid → H2O + NADP + alpha-Amino acid | cytosol | 1.4.1.1, 1.4.1.2, 1.4.1.3, 1.4.1.4, 1.4.1.5, 1.4.1.7, 1.4.1.8, 1.4.1.9, 1.4.1.10, 1.4.1.12, 1.4.1.15, 1.4.1.19, 1.4.1.20 | - | -
Acyl phosphate phosphohydrolase | H2O + Acyl phosphate → Phosphate + Carboxylic acid + 2 H+ | cytosol | 3.6.1.7 | - | -
Secondary_alcohol:NAD+ oxidoreductase | NADH + H+ + Ketone → NAD + Secondary alcohol | cytosol | 1.1.1.1 | - | -
primary_alcohol:NADP+ oxidoreductase | NADPH + H+ + RCHO → NADP + 1-Alcohol | cytosol | 1.1.1.2, 1.1.1.71 | - | -
Orthophosphoric-monoester phosphohydrolase (alkaline optimum) | H2O + Phosphate monoester → Phosphate + Alcohol + H+ | cytosol | 3.1.3.1, 3.1.3.2 | - | -
thiol-containing-reductant:hydroperoxide oxidoreductase | H2O + Alcohol + R-S-S-R → 2 RSH + ROOH | cytosol | 1.11.1.15 | - | -
thiol-containing-reductant:hydroperoxide oxidoreductase | 2 RSH + ROOH ⇌ H2O + ROH + R-S-S-R | cytosol | 1.11.1.15 | - | -
Dethiobiotin:sulfur sulfurtransferase | 2 S-Adenosyl-L-methionine + S + Dethiobiotin → 2 L-Methionine + BIOT + 2 5'-Deoxyadenosine | cytosol | 2.8.1.6 | - | -
Formate acetyltransferase-glycine | S-Adenosyl-L-methionine + Dihydroflavodoxin + [Formate C-acetyltransferase]-glycine ⇌ L-Methionine + 5'-Deoxyadenosine + Flavodoxin semiquinone + [Formate C-acetyltransferase]-glycin-2-yl radical | cytosol | 1.97.1.4 | - | -
L-methionine:thioredoxin-disulfide S-oxidoreductase | H2O + L-Methionine + trdox ⇌ trdrd + L-Methionine (S)-S-oxide | cytosol | 1.8.4.11, 1.8.4.13 | - | -
cysteine synthase (Thiosulfate) | H2S2O3 + O-Acetyl-L-serine + trdrd → Acetate + Sulfite + L-Cysteine + trdox | cytosol | 4.2.99.8, 2.5.1.47, 2.5.1.49 | - | -
peptide-L-methionine:thioredoxin-disulfide S-oxidoreductase | H2O + trdox + Peptide-L-methionine ⇌ trdrd + Peptide-L-methionine (S)-S-oxide | cytosol | 1.8.4.11 | - | -
2'-Deoxyribonucleoside diphosphate:oxidized-thioredoxin | trdrd + Ribonucleoside diphosphate → H2O + 2'-Deoxyribonucleoside diphosphate + trdox | cytosol | 1.17.4.1 | - | -
peptide-methionine:thioredoxin-disulfide S-oxidoreductase | H2O + trdox + Peptide-L-methionine ⇌ trdrd + Peptide-L-methionine (R)-S-oxide | cytosol | 1.8.4.12 | - | -
2'-Deoxyribonucleoside triphosphate:oxydized-thioredoxin | Ribonucleoside triphosphate + trdrd → H2O + 2'-Deoxyribonucleoside triphosphate + trdox | cytosol | 1.17.4.2 | - | -
acyl-[acyl-carrier-protein]:NAD+ oxidoreductase | NADH + H+ + trans-2,3-Dehydroacyl-[acyl-carrier protein] → NAD + Acyl-[acyl-carrier protein] | cytosol | 1.3.1.9 | - | -
Acyl-[acyl-carrier protein]:NADP+ oxidoreductase (A-specific) | NADPH + H+ + trans-2,3-Dehydroacyl-[acyl-carrier protein] → NADP + Acyl-[acyl-carrier protein] | cytosol | 1.3.1.10, 1.3.1.39 | - | -
NADH:ubiquinone oxidoreductase | NADH + H+ + Q → NAD + QH2 | cytosol | 1.6.5.3 | - | -
Protein-tyrosine-phosphate phosphohydrolase | H2O + Protein tyrosine phosphate → Phosphate + H+ + Protein tyrosine | cytosol | 3.1.3.48 | - | -
UDPgalactose:beta-D-galactosyl-1,4-N-acetyl-D-glucosaminide | UDP-galactose + beta-D-Galactosyl-1,4-N-acetyl-D-glucosaminyl-R ⇌ UDP + alpha-D-Galactosyl-1,3-beta-D-galactosyl-1,4-N-acetyl-D- glucosaminyl-R | cytosol | 2.4.1.87 | - | -
rxn06285 | S-Adenosyl-L-methionine + DNA adenine → S-Adenosyl-homocysteine + H+ + DNA 6-methylaminopurine | cytosol | 2.1.1.72 | - | -
uroporphyrinogen methyltransferase | 2 S-Adenosyl-L-methionine + UroporphyrinogenIII ⇌ 2 S-Adenosyl-homocysteine + 4 H+ + Sirohydrochlorin | cytosol | 2.1.1.107 | - | -
sirohydrochlorin ferrochelatase | Fe2+ + Sirohydrochlorin ⇌ 2 H+ + Siroheme | cytosol | - | - | -
tRNA-uridine uracilmutase | tRNA uridine → tRNA pseudouridine | cytosol | 5.4.99.12 | - | -
alpha-L-fucoside fucohydrolase | H2O + alpha-L-Fucoside → Alcohol + L-Fucose | cytosol | 3.2.1.51 | - | -
(3R)-3-Hydroxyacyl-CoA hydro-lyase | (R)-3-Hydroxyacyl-CoA ⇌ H2O + cis-2,3-Dehydroacyl-CoA | cytosol | 4.2.1.17 | - | -
5,10-Methylenetetrahydrofolate:tRNA-UpsiC | 5-10-Methylenetetrahydrofolate + FADH2 + tRNA UpsiC → FAD + Tetrahydrofolate + tRNA TpsiC | cytosol | 2.1.1.74 | - | -
tRNA-guanine:queuine tRNA-ribosyltransferase | Base Q + tRNA guanine → H+ + Guanine + tRNA queuine | cytosol | 2.4.2.29 | - | -
NADH:protein-disulfide oxidoreductase | NAD + Protein dithiol → NADH + H+ + Protein disulfide | cytosol | 1.8.1.8 | - | -
NADPH:protein-disulfide oxidoreductase | NADP + Protein dithiol ⇌ NADPH + H+ + Protein disulfide | cytosol | 1.8.1.8 | - | -
UDPglucose:poly(glycerol-phosphate) alpha-D-glucosyltransferase | UDP-glucose + (Glycerophosphate)n ⇌ UDP + alpha-D-Glucosylpoly(glycerol phosphate) | cytosol | 2.4.1.52 | - | -
S-(2-Hydroxyacyl)glutathione hydrolase | H2O + S-(2-Hydroxyacyl)glutathione → GSH + 2-Hydroxy carboxylate | cytosol | 3.1.2.6 | - | -
arsenate reductase | 2 GSH + 2 H+ + Arsenate ⇌ H2O + Oxidized glutathione + Arsenite | cytosol | 1.20.4.1 | - | -
Aminoacyl-tRNA aminoacylhydrolase | H2O + N-Substituted aminoacyl-tRNA → H+ + tRNA + N-Substituted amino acid | cytosol | 3.1.1.29 | - | -
rxn06889 | cis-3-Chloro-2-propene-1-ol → 2 H+ + cis-3-Chloroallyl aldehyde | cytosol | 1.1.1.1 | - | -
Formyl-L-methionyl peptide amidohydrolase | H2O + Formyl-L-methionyl peptide ⇌ Formate + H+ + Methionyl peptide | cytosol | 3.5.1.88 | - | -
rxn07056 | H2O + Amide → NH3 + Carboxylic acid | cytosol | 3.5.1.1, 3.5.1.2, 3.5.1.3, 3.5.1.4, 3.5.1.5, 3.5.1.6, 3.5.1.12, 3.5.1.19, 3.5.1.20, 3.5.1.29, 3.5.1.30, 3.5.1.35, 3.5.1.38, 3.5.1.42, 3.5.1.43, 3.5.1.44 | - | -
rxn07846 | 2 GTP ⇌ 2 PPi + cdiGMP | cytosol | 4.6.1.- | - | -
2-acyl-glycerophospho-ethanolamine acyltransferase (n-C12:0) | ATP + H+ + ddca + 2-Acyl-sn-glycero-3-phosphoethanolamine dodecanoyl → PPi + AMP + phosphatidylethanolamine didodecanoyl | cytosol | 2.3.1.40 | - | -
2-acyl-glycerophospho-ethanolamine acyltransferase (n-C14:1) | ATP + H+ + tetradecenoate + 2-Acyl-sn-glycero-3-phosphoethanolamine tetradec-7-enoyl → PPi + AMP + phosphatidylethanolamine ditetradec-7-enoyl | cytosol | 2.3.1.40 | - | -
2-acyl-glycerophospho-glycerol acyltransferase (n-C12:0) | ATP + H+ + ddca + 2-Acyl-sn-glycero-3-phosphoglycerol dodecanoyl → PPi + AMP + Phosphatidylglycerol didodecanoyl | cytosol | 2.3.1.40 | - | -
2-acyl-glycerophospho-glycerol acyltransferase (n-C14:1) | ATP + H+ + tetradecenoate + 2-Acyl-sn-glycero-3-phosphoglycerol tetradec-7-enoyl → PPi + AMP + Phosphatidylglycerol ditetradec-7-enoyl | cytosol | 2.3.1.40 | - | -
3-oxoacyl-[acyl-carrier-protein] reductase (n-C4:0) | NADPH + H+ + Acetoacetyl-ACP → NADP + (R)-3-Hydroxyacyl-[acyl-carrier protein] | cytosol | 1.1.1.100 | - | -
3-oxoacyl-[acyl-carrier-protein] synthase (n-C12:1) | H+ + Malonyl-acyl-carrierprotein- + cis-dec-3-enoyl-[acyl-carrier protein] → CO2 + ACP + 3-oxo-cis-dodec-5-enoyl-[acyl-carrier protein] | cytosol | 2.3.1.41 | - | -
3-oxoacyl-[acyl-carrier-protein] reductase (n-C12:1) | NADPH + H+ + 3-oxo-cis-dodec-5-enoyl-[acyl-carrier protein] → NADP + (R)-3-hydroxy-cis-dodec-5-enoyl-[acyl-carrier protein] | cytosol | 1.1.1.100 | - | -
N-acetyl-D-galactosamine 1-phosphatase (periplasm) | H2O + N-Acetyl-D-galactosamine 1-phosphate → Phosphate + H+ + N-Acetyl-D-chondrosamine | cytosol | 3.1.3.10 | - | -
Amylomaltase (maltohexaose) | Maltose + Maltohexaose ⇌ D-Glucose + Maltoheptaose | cytosol | 2.4.1.25 | - | -
Glucokinase | ATP + D-Glucose → ADP + beta-D-Glucose 6-phosphate | cytosol | 2.7.1.2 | - | -
4-amino-2-methyl-5-phosphomethylpyrimidine synthetase | H2O + NAD + AIR → NADH + 2 Formate + 4 H+ + 4-Amino-5-phosphomethyl-2-methylpyrimidine | cytosol | - | - | -
Biotin synthase | S-Adenosyl-L-methionine + S + Dethiobiotin → L-Methionine + H+ + BIOT + 5'-Deoxyadenosine | cytosol | 2.8.1.6 | - | -
enoyl-[acyl-carrier-protein] reductase (NADH) (n-C12:1) | NADH + H+ + trans-3-cis-5-dodecenoyl-[acyl-carrier protein] → NAD + cis-dodec-5-enoyl-[acyl-carrier protein] | cytosol | 1.3.1.9 | - | -
3-oxoacyl-[acyl-carrier-protein] synthase (n-C14:1) | H+ + Malonyl-acyl-carrierprotein- + cis-dodec-5-enoyl-[acyl-carrier protein] → CO2 + ACP + 3-oxo-cis-myristol-7-eoyl-[acyl-carrier protein] | cytosol | 2.3.1.41 | - | -
3-oxoacyl-[acyl-carrier-protein] reductase (n-C14:1) | NADPH + H+ + 3-oxo-cis-myristol-7-eoyl-[acyl-carrier protein] → NADP + (R)-3-hydroxy-cis-myristol-7-eoyl-[acyl-carrier protein] | cytosol | 1.1.1.100 | - | -
enoyl-[acyl-carrier-protein] reductase (NADPH) (n-C12:1) | NADPH + H+ + trans-3-cis-5-dodecenoyl-[acyl-carrier protein] → NADP + cis-dodec-5-enoyl-[acyl-carrier protein] | cytosol | 1.3.1.10 | - | -
enoyl-[acyl-carrier-protein] reductase (NADH) (n-C14:1) | NADH + H+ + trans-3-cis-7-myristoleoyl-[acyl-carrier protein] → NAD + Tetradecenoyl-ACP | cytosol | 1.3.1.9 | - | -
enoyl-[acyl-carrier-protein] reductase (NADPH) (n-C14:1) | NADPH + H+ + trans-3-cis-7-myristoleoyl-[acyl-carrier protein] → NADP + Tetradecenoyl-ACP | cytosol | 1.3.1.10 | - | -
enoyl-[acyl-carrier-protein] reductase (NADH) (n-C16:1) | NADH + H+ + trans-3-cis-9-palmitoleoyl-[acyl-carrier protein] → NAD + Hexadecenoyl-ACP | cytosol | 1.3.1.9 | - | -
enoyl-[acyl-carrier-protein] reductase (NADPH) (n-C16:1) | NADPH + H+ + trans-3-cis-9-palmitoleoyl-[acyl-carrier protein] → NADP + Hexadecenoyl-ACP | cytosol | 1.3.1.10 | - | -
enoyl-[acyl-carrier-protein] reductase (NADH) (n-C18:0) | NADH + H+ + trans-octadec-2-enoyl-[acyl-carrier protein] → NAD + Octadecanoyl-ACP | cytosol | 1.3.1.9 | - | -
1-octadecanoyl-sn-glycerol 3-phosphate O-acyltransferase (n-C18:0) | Octadecanoyl-ACP + 1-octadecanoyl-sn-glycerol 3-phosphate → ACP + 1,2-dioctadecanoyl-sn-glycerol 3-phosphate | cytosol | 2.3.1.51 | - | -
glycerol-3-phosphate acyltransferase (C18:0) | Glycerol-3-phosphate + Octadecanoyl-ACP → ACP + 1-octadecanoyl-sn-glycerol 3-phosphate | cytosol | 2.3.1.15 | - | -
enoyl-[acyl-carrier-protein] reductase (NADPH) (n-C18:0) | NADPH + H+ + trans-octadec-2-enoyl-[acyl-carrier protein] → NADP + Octadecanoyl-ACP | cytosol | 1.3.1.10 | - | -
enoyl-[acyl-carrier-protein] reductase (NADH) (n-C18:1) | NADH + H+ + trans-3-cis-11-vacceoyl-[acyl-carrier protein] → NAD + Octadecenoyl-ACP | cytosol | 1.3.1.9 | - | -
enoyl-[acyl-carrier-protein] reductase (NADPH) (n-C18:1) | NADPH + H+ + trans-3-cis-11-vacceoyl-[acyl-carrier protein] → NADP + Octadecenoyl-ACP | cytosol | 1.3.1.10 | - | -
3-hydroxyacyl-CoA dehydratase (3-hydroxyoctadecanoyl-CoA) | H2O + (2E)-Octadecenoyl-CoA → (S)-3-Hydroxyoctadecanoyl-CoA | cytosol | 4.2.1.17 | - | -
fatty-acid-CoA ligase (decanoate transport via vectoral Co-A coupling) | ATP + CoA + H+ + Decanoate → PPi + AMP + Decanoyl-CoA | cytosol | 6.2.1.3 | - | -
fatty-acid-CoA ligase (dodecanoate transport via vectoral Co-A coupling) | ATP + CoA + H+ + ddca → PPi + AMP + Lauroyl-CoA | cytosol | 6.2.1.3 | - | -
fatty-acid-CoA ligase (tetradecenoate transport via vectoral Co-A coupling) | ATP + CoA + H+ + tetradecenoate → PPi + AMP + Tetradecenoyl-CoA | cytosol | 6.2.1.3 | - | -
fatty-acid-CoA ligase (hexanoate transport via vectoral Co-A coupling) | ATP + CoA + H+ + Hexanoate → PPi + AMP + Hexanoyl-CoA | cytosol | 6.2.1.3 | - | -
fatty-acid-CoA ligase (octanoate transport via vectoral Co-A coupling) | ATP + CoA + H+ + octanoate → PPi + AMP + Octanoyl-CoA | cytosol | 6.2.1.3 | - | -
D-galactose 1-phosphatase | H2O + D-Galactose 1-phosphate → Phosphate + H+ + Galactose | cytosol | 3.1.3.10 | - | -
Lysyl-tRNA synthetase | ATP + L-Lysine + H+ + tRNA(Lys) → PPi + AMP + L-Lysine-tRNA (Lys) | cytosol | 6.1.1.6 | - | -
murein L,D-carboxypeptidase (murein5px4p) (periplasm) | H2O + two disacharide linked murein units, pentapeptide crosslinked tetrapeptide (A2pm->D-ala) (middle of chain) ⇌ Ala-Ala + two disacharide linked murein units, tripeptide crosslinked tetrapeptide (A2pm->D-ala) (middle of chain) | cytosol | 3.4.17.13 | - | -
murein L,D-carboxypeptidase (murein5p5p) (periplasm) | H2O + two linked disacharide pentapeptide murein units (uncrosslinked, middle of chain) ⇌ Ala-Ala + two linked disacharide pentapeptide and tripeptide murein units (uncrosslinked, middle of chain) | cytosol | 3.4.17.13 | - | -
murein L,D-carboxypeptidase (murein5px3p) (periplasm) | H2O + two disacharide linked murein units, pentapeptide corsslinked tripeptide (A2pm->A2pm) (middle of chain) ⇌ Ala-Ala + two disacharide linked murein units, tripeptide crosslinked tripeptide (A2pm->A2pm) (middle of chain) | cytosol | 3.4.17.13 | - | -
5'-nucleotidase (dIMP) | H2O + dIMP → Phosphate + H+ + Deoxyinosine | cytosol | 3.1.3.5 | - | -
Nucleoside triphosphate tripolyhydrolase | H2O + GTP → H+ + Guanosine + Triphosphate | cytosol | 3.1.5.1 | - | -
1,4-alpha-glucan branching enzyme | Amylose ⇌ Glycogen | cytosol | 2.4.1.18 | - | -
cpd00155 phosphorylase | Phosphate + H+ + Glycogen ⇌ Glucose-1-phosphate + glycogen(n-1) | cytosol | 2.4.1.1 | - | -
glycogen phosphorylase | Phosphate + H+ + branching glycogen ⇌ Glucose-1-phosphate + glycogen(n-1)branch | cytosol | 2.4.1.1 | - | -
glycogen synthase (ADPGlc) | ADPglucose + glycogen(n-1) ⇌ ADP + Glycogen | cytosol | 2.4.1.21 | - | -
1,4-alpha-glucan branching enzyme (glycogen -> bglycogen) | Glycogen ⇌ branching glycogen | cytosol | 2.4.1.18 | - | -
glycogen synthase (UDPGlc) | UDP-glucose + glycogen(n-1) ⇌ UDP + Glycogen | cytosol | 2.4.1.11 | - | -
fatty-acid--CoA ligase (n-C26:0), peroxisomal | ATP + CoA + H+ + hexacosanoate → PPi + AMP + Hexacosanoyl-CoA | cytosol | 6.2.1.3 | - | -
fatty-acid--CoA ligase (n-C24:0), peroxisomal | ATP + CoA + H+ + tetracosanoate → PPi + AMP + Lignoceroyl-CoA | cytosol | 6.2.1.3 | - | -
fatty-acid--CoA ligase (octadecynoate) | ATP + CoA + H+ + octadecynoate → PPi + AMP + Octadecynoyl-CoA | cytosol | 6.2.1.3 | - | -
3-hydroxyacyl-CoA dehydratase (3-hydroxyhexacosyl-CoA), peroxisomal | H2O + trans-Hexacos-2-enoyl-CoA ⇌ (S)-3-Hydroxyhexacosyl-CoA | cytosol | 4.2.1.17 | - | -
biotin synthase | S + Dethiobiotin → 2 H+ + BIOT | cytosol | 2.8.1.6 | - | -
3',5'-cyclic-nucleotide phosphodiesterase | H2O + 3',5'-Cyclic CMP → CMP | cytosol | 3.1.4.17 | - | -
3',5'-cyclic-nucleotide phosphodiesterase | H2O + 3',5'-Cyclic IMP → IMP | cytosol | 3.1.4.17 | - | -
cytosine 5-methyltransferase | S-Adenosyl-L-methionine + Cytosine → S-Adenosyl-homocysteine + H+ + 5-Methylcytosine | cytosol | 2.1.1.37 | - | -
dihydroxy-acid dehydratase (2,3-dihydroxy-3-methylpentanoate) | 2,3-Dihydroxy-3-methylvalerate → H2O + (R)-2-Oxo-3-methylpentanoate | cytosol | 4.2.1.9 | - | -
alpha-amylase | Starch ⇌ Dextrin | cytosol | 3.2.1.1 | - | -
dCMP deaminase (CMP) | H2O + CMP + H+ → NH3 + UMP | cytosol | 3.5.4.12 | - | -
NAD kinase (dTTP) | NAD + TTP → NADP + dTDP | cytosol | 2.7.1.23 | - | -
Phosphatidylglycerol phosphate phosphatase (Ecoli) | H2O + Phosphatidylglycerophosphate → Phosphate + H+ + Phospatidylglycerol (Ecoli) | cytosol | 3.1.3.27 | - | -
Phosphatidylserine syntase (Ecoli) | L-Serine + CDP-diacylglycerol → CMP + phosphatidylserine (Ecoli) | cytosol | 2.7.8.8 | - | -
Phosphatidylserine decarboxylase (Ecoli) | H+ + phosphatidylserine (Ecoli) → CO2 + Phosphatidylethanolamine (Ecoli) | cytosol | 4.1.1.65 | - | -
CDP-glycerol:poly(glycerophosphate) glycerophosphotransferase | 45 CDPglycerol + N-Acetyl-beta-D-mannosaminyl-1,4-N-acetyl-D- glucosaminyldiphosphoundecaprenol → 45 CMP + Prenol-45n teichoic acid | cytosol | 2.7.8.12 | - | -
Poly(glycerol-phosphate) alpha-glucosyltransferase | 45 UDP-glucose + Prenol-45n teichoic acid → 45 UDP + Prenol-45n teichoic acid-glucose substituted | cytosol | 2.4.1.52 | - | -
palmitoyl-glycerol-3-phosphate O-acyltransferase | Glycerol-3-phosphate + Palmitoyl-CoA → CoA + 1-hexadecanoyl-sn-glycerol 3-phosphate | cytosol | 2.3.1.15 | - | -
myristoyl-glycerol-3-phosphate O-acyltransferase | Glycerol-3-phosphate + Myristoyl-CoA → CoA + 1-tetradecanoyl-sn-glycerol 3-phosphate | cytosol | 2.3.1.15 | - | -
isoheptadecanoyl-phosphatidylserine decarboxylase | CO2 + Diisoheptadecanoylphosphatidylethanolamine → 2 H+ + Diisoheptadecanoylphosphatidylserine | cytosol | 4.1.1.65 | - | -
anteisoheptadecanoyl-phosphatidylserine decarboxylase | CO2 + Dianteisoheptadecanoylphosphatidylethanolamine → 2 H+ + Dianteisoheptadecanoylphosphatidylserine | cytosol | 4.1.1.65 | - | -
isotetradecanoyl-phosphatidylserine decarboxylase | CO2 + Diisotetradecanoylphosphatidylethanolamine → 2 H+ + Diisotetradecanoylphosphatidylserine | cytosol | 4.1.1.65 | - | -
isopentadecanoyl-phosphatidylserine decarboxylase | CO2 + Diisopentadecanoylphosphatidylethanolamine → 2 H+ + Diisopentadecanoylphosphatidylserine | cytosol | 4.1.1.65 | - | -
anteisopentadecanoyl-phosphatidylserine decarboxylase | CO2 + Dianteisopentadecanoylphosphatidylethanolamine → 2 H+ + Dianteisopentadecanoylphosphatidylserine | cytosol | 4.1.1.65 | - | -
isohexadecanoyl-phosphatidylserine decarboxylase | CO2 + Diisohexadecanoylphosphatidylethanolamine → 2 H+ + Diisohexadecanoylphosphatidylserine | cytosol | 4.1.1.65 | - | -
palmitoyl-lipoteichoic acid synthesis (n=24), linked, unsubstituted | 24 CDPglycerol + Diglucosyl-1,2 dipalmitoylglycerol → 24 CMP + Palmitoyllipoteichoic acid (n=24), linked, unsubstituted | cytosol | 2.7.8.12 | - | -
palmitoyl-lipoteichoic acid synthesis (n=24), linked, glucose substituted | 24 UDP-glucose + Palmitoyllipoteichoic acid (n=24), linked, unsubstituted → 24 UDP + Palmitoyllipoteichoic acid (n=24), linked, glucose substituted | cytosol | 2.4.1.52 | - | -
myristoyl-lipoteichoic acid synthesis (n=24), linked, unsubstituted | 24 CDPglycerol + Diglucosyl-1,2 dimyristoylglycerol → 24 CMP + Myristoyllipoteichoic acid (n=24), linked, unsubstituted | cytosol | 2.7.8.12 | - | -
myristoyl-lipoteichoic acid synthesis (n=24), linked, glucose substituted | 24 UDP-glucose + Myristoyllipoteichoic acid (n=24), linked, unsubstituted → 24 UDP + Myristoyllipoteichoic acid (n=24), linked, glucose substituted | cytosol | 2.4.1.52 | - | -
stearoyl-lipoteichoic acid synthesis (n=24), linked, unsubstituted | 24 CDPglycerol + Diglucosyl-1,2 distearoylglycerol → 24 CMP + Stearoyllipoteichoic acid (n=24), linked, unsubstituted | cytosol | 2.7.8.12 | - | -
stearoyl-lipoteichoic acid synthesis (n=24), linked, glucose substituted | 24 UDP-glucose + Stearoyllipoteichoic acid (n=24), linked, unsubstituted → 24 UDP + Stearoyllipoteichoic acid (n=24), linked, glucose substituted | cytosol | 2.4.1.52 | - | -
isoheptadecanoyl-lipoteichoic acid synthesis (n=24), linked, unsubstituted | 24 CDPglycerol + Diglucosyl-1,2 diisoheptadecanoylglycerol → 24 CMP + Isoheptadecanoyllipoteichoic acid (n=24), linked, unsubstituted | cytosol | 2.7.8.12 | - | -
isoheptadecanoyl-lipoteichoic acid synthesis (n=24), linked, glucose substituted | 24 UDP-glucose + Isoheptadecanoyllipoteichoic acid (n=24), linked, unsubstituted → 24 UDP + Isoheptadecanoyllipoteichoic acid (n=24), linked, glucose substituted | cytosol | 2.4.1.52 | - | -
anteisoheptadecanoyl-lipoteichoic acid synthesis (n=24), linked, unsubstituted | 24 CDPglycerol + Diglucosyl-1,2 dianteisoheptadecanoylglycerol → 24 CMP + Anteisoheptadecanoyllipoteichoic acid (n=24), linked, unsubstituted | cytosol | 2.7.8.12 | - | -
anteisoheptadecanoyl-lipoteichoic acid synthesis (n=24), linked, glucose substituted | 24 UDP-glucose + Anteisoheptadecanoyllipoteichoic acid (n=24), linked, unsubstituted → 24 UDP + Anteisoheptadecanoyllipoteichoic acid (n=24), linked, glucose substituted | cytosol | 2.4.1.52 | - | -
isotetradecanoyl-lipoteichoic acid synthesis (n=24), linked, unsubstituted | 24 CDPglycerol + Diglucosyl-1,2 diisotetradecanoylglycerol → 24 CMP + Isotetradecanoyllipoteichoic acid (n=24), linked, unsubstituted | cytosol | 2.7.8.12 | - | -
isotetradecanoyl-lipoteichoic acid synthesis (n=24), linked, glucose substituted | 24 UDP-glucose + Isotetradecanoyllipoteichoic acid (n=24), linked, unsubstituted → 24 UDP + Isotetradecanoyllipoteichoic acid (n=24), linked, glucose substituted | cytosol | 2.4.1.52 | - | -
isopentadecanoyl-lipoteichoic acid synthesis (n=24), linked, unsubstituted | 24 CDPglycerol + Diglucosyl-1,2 diisopentadecanoylglycerol → 24 CMP + Isopentadecanoyllipoteichoic acid (n=24), linked, unsubstituted | cytosol | 2.7.8.12 | - | -
isopentadecanoyl-lipoteichoic acid synthesis (n=24), linked, glucose substituted | 24 UDP-glucose + Isopentadecanoyllipoteichoic acid (n=24), linked, unsubstituted → 24 UDP + Isopentadecanoyllipoteichoic acid (n=24), linked, glucose substituted | cytosol | 2.4.1.52 | - | -
anteisopentadecanoyl-lipoteichoic acid synthesis (n=24), linked, unsubstituted | 24 CDPglycerol + Diglucosyl-1,2 dianteisopentadecanoylglycerol → 24 CMP + Anteisopentadecanoyllipoteichoic acid (n=24), linked, unsubstituted | cytosol | 2.7.8.12 | - | -
anteisopentadecanoyl-lipoteichoic acid synthesis (n=24), linked, glucose substituted | 24 UDP-glucose + Anteisopentadecanoyllipoteichoic acid (n=24), linked, unsubstituted → 24 UDP + Anteisopentadecanoyllipoteichoic acid (n=24), linked, glucose substituted | cytosol | 2.4.1.52 | - | -
isohexadecanoyl-lipoteichoic acid synthesis (n=24), linked, unsubstituted | 24 CDPglycerol + Diglucosyl-1,2 diisohexadecanoylglycerol → 24 CMP + Isohexadecanoyllipoteichoic acid (n=24), linked, unsubstituted | cytosol | 2.7.8.12 | - | -
isohexadecanoyl-lipoteichoic acid synthesis (n=24), linked, glucose substituted | 24 UDP-glucose + Isohexadecanoyllipoteichoic acid (n=24), linked, unsubstituted → 24 UDP + Isohexadecanoyllipoteichoic acid (n=24), linked, glucose substituted | cytosol | 2.4.1.52 | - | -
Ferrochelatase | Protoporphyrin + Iron(II) mycobactin T ⇌ Heme + 2 H+ + mycobactin T | cytosol | - | - | -
ferrochelatase | Fe2+ + Protoporphyrin ⇌ Heme + 2 H+ | cytosol | - | - | -
Mycobactin Fe transfer | Iron(II) mycobactin T ⇌ Fe2+ + mycobactin T | cytosol | - | - | -
3-dehydroquinate dehydratase | 5-Dehydroquinate → H2O + 5-Dehydroshikimate | cytosol | - | - | -
Shikimate:NADP+ 5-oxidoreductase | NADPH + H+ + 5-Dehydroshikimate → NADP + Shikimate | cytosol | 1.1.1.25 | - | -
S-Adenosyl-L-methionine:tRNA (guanine-N1-)-methyltransferase | S-Adenosyl-L-methionine + tRNA guanine → S-Adenosyl-homocysteine + H+ + tRNA containing N1-methylguanine | cytosol | 2.1.1.31 | - | -
S-Adenosyl-L-methionine:tRNA (guanine-N7-)-methyltransferase | S-Adenosyl-L-methionine + tRNA guanine → S-Adenosyl-homocysteine + tRNA containing N7-methylguanine | cytosol | 2.1.1.33 | - | -
rxn11599 | H2O + Penicillin G → H+ + Benzylpenicilloic acid | cytosol | 3.5.2.6 | - | -
3-Hydroxybutyryl-CoA-hydratase | H2O + Crotonyl-CoA ⇌ 3-Hydroxybutyryl-CoA | cytosol | - | - | -
3-Hydroxybutyryl-CoA-reductase | NAD + 3-Hydroxybutyryl-CoA ⇌ NADH + H+ + Acetoacetyl-CoA | cytosol | - | - | -
Spermidine dehydrogenase | 4-Aminobutanal + 1,3-Propanediamine + FADH2 → H2O + FAD + Spermidine | cytosol | - | - | -
Peptidoglycan subunit synthesis | 2 Undecaprenyl-diphospho-N-acetylmuramoyl--N-acetylglucosamine-L-ala-D-glu-meso-2-6-diaminopimeloyl-D-ala-D-ala → 2 H+ + 2 Bactoprenyl diphosphate + two linked disacharide pentapeptide murein units (uncrosslinked, middle of chain) | cytosol | - | - | -
[enzyme]-S-sulfanylcysteine:tRNA-uridine sulfurtransferase(ATP-hydrolysing) | ATP + tRNA uridine + C15812 ⇌ PPi + AMP + C15811 + tRNA containing s2U | cytosol | 2.8.1.4 | - | -
S-Adenosyl-L-methionine:protein-L-glutamate O-methyltransferase | S-Adenosyl-L-methionine + Protein glutamate → S-Adenosyl-homocysteine + Protein glutamate methyl ester | cytosol | 2.1.1.80 | - | -
Protein-L-glutamate-O4-methyl-ester acylhydrolase | H2O + Protein glutamate methyl ester ⇌ H+ + Methanol + Protein glutamate | cytosol | 3.1.1.61 | - | -
Alditol:NAD+ 1-oxidoreductase | NADH + H+ + Aldose → NAD + Alditol | cytosol | 1.1.1.21 | - | -
Alditol:NADP+ 1-oxidoreductase | NADP + Alditol ⇌ NADPH + H+ + Aldose | cytosol | 1.1.1.21 | - | -
N-acetyl-D-glucosamine 1-phosphatase (periplasm) | H2O + N-Acetyl-D-glucosamine1-phosphate → Phosphate + H+ + N-Acetyl-D-glucosamine | cytosol | 3.1.3.10 | - | -
ATP:N-acetyl-D-glucosamine 1-phosphotransferase | ATP + N-Acetyl-D-glucosamine ⇌ ADP + N-Acetyl-D-glucosamine1-phosphate | cytosol | 2.7.1.162 | - | -
indolepyruvate ferredoxin oxidoreductase (hydroxyphenylpyvurate) | CoA + p-hydroxyphenylpyruvate + 2 ferredoxin (oxidized) 2[4Fe-4S] ⇌ CO2 + H+ + 4-Hydroxyphenylacetyl-CoA + 2 ferredoxin (reduced) 2[4Fe-4S] | cytosol | - | - | -
Ech Hydrogenase | ferredoxin (reduced) 2[4Fe-4S] ⇌ ferredoxin (oxidized) 2[4Fe-4S] | cytosol | - | - | -